Citrate cycle (TCA cycle) - Bartonella heixiaziensis
KEGG pathway bhx00020
Organism: Bartonella heixiaziensis (Prokaryotes > Bacteria > Alphaproteobacteria > Bartonella)
Projected from a reference pathway through KEGG orthologs, so not all of it need apply to this organism.
Only part of this genome's gene assignments is listed here.
Class: Metabolism > Carbohydrate metabolism

[Citrate cycle, second carbon oxidation, 2-oxoglutarate => oxaloacetate (module M00011, complete in this genome)]
Step 1: 2-Oxoglutarate + Enzyme N6-(lipoyl)lysine => [Dihydrolipoyllysine-residue succinyltransferase] S-succinyldihydrolipoyllysine. Reaction R00621 then R03316 or R01700.
Step 2: [Dihydrolipoyllysine-residue succinyltransferase] S-succinyldihydrolipoyllysine <=> Succinyl-CoA + Enzyme N6-(dihydrolipoyl)lysine. Succinyl-CoA + Enzyme N6-(dihydrolipoyl)lysine <=> CoA + [Dihydrolipoyllysine-residue succinyltransferase] S-succinyldihydrolipoyllysine (R02570, EC 2.3.1.61). Catalysed by 2-oxoglutarate dehydrogenase E2 component (dihydrolipoamide succinyltransferase): odhB (ACRPOS_008480).
Step 3: Enzyme N6-(dihydrolipoyl)lysine <=> Enzyme N6-(lipoyl)lysine. Enzyme N6-(dihydrolipoyl)lysine + NAD+ <=> Enzyme N6-(lipoyl)lysine + NADH + H+ (R07618, EC 1.8.1.4). Catalysed by dihydrolipoyl dehydrogenase: lpdA (ACRPOS_002315), lpdA (ACRPOS_008475).
Step 4: Succinyl-CoA <=> Succinate. ATP + Succinate + CoA <=> ADP + Orthophosphate + Succinyl-CoA (R00405, EC 6.2.1.5). Catalysed by succinyl-CoA synthetase alpha subunit: sucD (ACRPOS_008490); succinyl-CoA synthetase beta subunit: sucC (ACRPOS_008495).
Step 5: Succinate <=> Fumarate. Reaction R02164.
Step 6: Fumarate <=> (S)-Malate. (S)-Malate <=> Fumarate + H2O (R01082, EC 4.2.1.2). Catalysed by fumarate hydratase, class II: fumC (ACRPOS_006815).
Step 7: (S)-Malate => Oxaloacetate. Reaction R00342 or R00361.

[Modules complete in this genome]
Citrate cycle, second carbon oxidation, 2-oxoglutarate => oxaloacetate (M00011)
